A KEGG organism pathway
Organism: Desulfuromonas soudanensis (Prokaryotes > Bacteria > Thermodesulfobacteriota > Desulfuromonas)
Genes are placed on KEGG's reference pathway by orthology. The organism may not use every step.

[Reactions]
  2,4-Diamino-6-nitrotoluene <=> 2,4-Diamino-6-hydroxylaminotoluene (R08034, EC 1.12.99.6, 1.2.7.4). Catalysed by anaerobic carbon-monoxide dehydrogenase catalytic subunit: cooS (DSOUD_1182); hydrogenase large subunit: hyaL (DSOUD_0078); hydrogenase small subunit: hyaS (DSOUD_0077), hybS (DSOUD_3283).

Name of this pathway: Nitrotoluene degradation - Desulfuromonas soudanensis
KEGG pathway des00633
Class: Metabolism > Xenobiotics biodegradation and metabolism
